# Protein homeostasis > ubiquitin-proteasome system > membrane-associated protein degradation > CDC48-NPL4-UFD1 chaperone complex

Organism: Selaginella moellendorffii
Source: MapMan bin assignment (PLAZA 5.0)

Protein homeostasis > ubiquitin-proteasome system > membrane-associated protein degradation > CDC48-NPL4-UFD1 chaperone complex > platform ATPase component CDC48 (4):
- SMO169G0030
- SMO119G0062
- SMO147G0197
- SMO118G0023

Protein homeostasis > ubiquitin-proteasome system > membrane-associated protein degradation > CDC48-NPL4-UFD1 chaperone complex > component UFD1 (1):
- SMO367G0177

Protein homeostasis > ubiquitin-proteasome system > membrane-associated protein degradation > CDC48-NPL4-UFD1 chaperone complex > component NPL4 (1):
- SMO011G0024

Identifier: 19.2.4.1
Parent bin: Protein homeostasis > ubiquitin-proteasome system > membrane-associated protein degradation
Child terms with annotated genes: Protein homeostasis > ubiquitin-proteasome system > membrane-associated protein degradation > CDC48-NPL4-UFD1 chaperone complex > platform ATPase component CDC48 (4); Protein homeostasis > ubiquitin-proteasome system > membrane-associated protein degradation > CDC48-NPL4-UFD1 chaperone complex > component UFD1 (1); Protein homeostasis > ubiquitin-proteasome system > membrane-associated protein degradation > CDC48-NPL4-UFD1 chaperone complex > component NPL4 (1)
